Organism: Morganella psychrotolerans. Proteins placed by automatic annotation (unreviewed entries).

Sub-pathway: sn-glycerol 3-phosphate from glycerol
Step 1 of 1: glycerol kinase (EC 2.7.1.30). Genes: glpK (AYY18_17995, A0A1B8HQU6)
  glycerol + ATP = sn-glycerol 3-phosphate + ADP + H(+) [RHEA:21644]

Sub-pathway: glycerone phosphate from sn-glycerol 3-phosphate (anaerobic route)
Step 1 of 1: glycerol-3-phosphate dehydrogenase (EC 1.1.5.3). Genes: AYY18_03255 (A0A1B8HND2), glpB (AYY18_03260, A0A1B8HNX7)
  a quinone + sn-glycerol 3-phosphate = dihydroxyacetone phosphate + a quinol [RHEA:18977]

Pathway: glycerol degradation via glycerol kinase pathway (polyol metabolism) in Morganella psychrotolerans.
